lipoate biosynthesis and incorporation I

Organism: Ruegeria pomeroyi DSS-3
Source: RPOM246200Cyc 24.0 (computationally predicted pathway/genome database)

Reactions in order:
1. an octanoyl-[acp] + a [lipoyl-carrier protein]-L-lysine => a [lipoyl-carrier protein] N6-octanoyl-L-lysine + a soluble [acyl-carrier protein] + H+ (EC 2.3.1.181; RXN0-947)
   enzyme: lipoate-protein ligase B, encoded by SPO_RS07090
2. 2 S-adenosyl-L-methionine + a [lipoyl-carrier protein] N6-octanoyl-L-lysine + 2 sulfurated [sulfur carrier] + 2 reduced [2Fe-2S] ferredoxin => a [lipoyl-carrier protein]-N6-[(R)-lipoyl]-L-lysine + 2 5'-deoxyadenosine + 2 L-methionine + 2 unsulfurated [sulfur carrier] + 2 oxidized [2Fe-2S] ferredoxin (EC 2.8.1.8; RXN0-949)
   enzyme: lipoyl synthase, encoded by SPO_RS10660

Genes (2): SPO_RS07090, SPO_RS10660

Identifier: PWY0-501
Pathway class: Lipoate Biosynthesis and Salvage
Linked pathways: an octanoyl-[acp] -> palmitate biosynthesis II (bacteria and plants)
Evidence: computational
